Mureine biosynthesis in Candidatus Bathyarchaeota archaeon

Genome GCA_020344435.1 (Other_Archaea); 2 of 11 orthologous groups present.

- Rfe, UDP-N-acetylmuramyl pentapeptide phosphotransferase/UDP-N-acetylglucosamine-1-phosphate transferase (COG0472; EC 2.7.8.13): JSW53_00700 (UCC33559.1, 334 aa), JSW53_02810 (UCC33949.1, 331 aa)
  UDP-N-acetyl-alpha-D-muramoyl-L-alanyl-gamma-D-glutamyl-L-lysyl-D-alanyl-D-alanine + di-trans,octa-cis-undecaprenyl phosphate = Mur2Ac(oyl-L-Ala-gamma-D-Glu-L-Lys-D-Ala-D-Ala)-di-trans,octa-cis-undecaprenyl diphosphate + UMP
- MurG, UDP-N-acetylglucosamine:LPS N-acetylglucosamine transferase (COG0707; EC 2.4.1.227): JSW53_00695 (UCC33558.1, 319 aa)
  Mur2Ac(oyl-L-Ala-gamma-D-Glu-L-Lys-D-Ala-D-Ala)-di-trans,octa-cis-undecaprenyl diphosphate + UDP-N-acetyl-alpha-D-glucosamine = beta-D-GlcNAc-(1->4)-Mur2Ac(oyl-L-Ala-gamma-D-Glu-L-Lys-D-Ala-D-Ala)-di-trans,octa-cis-undecaprenyl diphosphate + UDP + H(+)
Not found in this genome: MurA (COG0766), MurB (COG0812), MurC (COG0773), MurD (COG0771), MurE (COG0769), MurF (COG0770), MurI (COG0796), DdlA (COG1181), Alr (COG0787)
